A KEGG organism pathway
Organism: Aeribacillus composti (Prokaryotes > Bacteria > Bacilli > Aeribacillus)
Derived from the reference map by orthology, which does not show that the pathway is active here.

[Interactions and regulation (reference wiring, genes placed by orthology)]
RI196_13185 [iscS]/RI196_13345 [iscS]/RI196_14005 [iscS] activates RI196_08975 [tusA]/RI196_09425 [tusA].
moaD activates RI196_09390 [MOCS2B].
RI196_13185 [iscS]/RI196_13345 [iscS]/RI196_14005 [iscS] activates thiI.
thiI binds RI196_05560 [thiF].
thiS activates RI196_05560 [thiF].

[Genes]
RI196_13185: cysteine desulfurase family protein [K04487; EC 2.8.1.7]
RI196_13345: IscS subfamily cysteine desulfurase [K04487; EC 2.8.1.7]
RI196_14005: cysteine desulfurase family protein [K04487; EC 2.8.1.7]
RI196_08975: sulfurtransferase TusA family protein [K04085; EC 2.8.1.-]
RI196_09425: DUF2249 domain-containing protein [K04085; EC 2.8.1.-]
mnmA (RI196_13180): tRNA 2-thiouridine(34) synthase MnmA [K00566; EC 2.8.1.13]
mnmA (RI196_14865): tRNA 2-thiouridine(34) synthase MnmA [K00566; EC 2.8.1.13]
RI196_09390: molybdenum cofactor biosynthesis protein MoaE [K03635; EC 2.8.1.12]
moaA (RI196_02440): GTP 3',8-cyclase MoaA [K03639; EC 4.1.99.22]
moaA (RI196_05700): GTP 3',8-cyclase MoaA [K03639; EC 4.1.99.22]
moaD (RI196_09385): molybdopterin converting factor subunit 1 [K03636]
moaC (RI196_09380): cyclic pyranopterin monophosphate synthase MoaC [K03637; EC 4.6.1.17]
RI196_09410: MogA/MoaB family molybdenum cofactor biosynthesis protein [K03638; EC 2.7.7.75]
thiI (RI196_14000): tRNA uracil 4-sulfurtransferase ThiI [K03151; EC 2.8.1.4]
thiS (RI196_05550): sulfur carrier protein ThiS [K03154]
RI196_05560: ThiF family adenylyltransferase [K03148; EC 2.7.7.73]

Name of this pathway: Sulfur relay system - Aeribacillus composti
KEGG pathway acop04122
Class: Genetic Information Processing > Folding, sorting and degradation

Ubiquitin and ubiquitin-like proteins (Ubls) are signalling messengers that control many cellular functions, such as cell proliferation, apoptosis, and DNA repair. It is suggested that Ub-protein modification evolved from prokaryotic sulfurtransfer systems. Molybdenum cofactor (Moco) and thiamin are sulfur-containing cofactors whose biosynthesis includes a key sulfur transfer step that uses unique sulfur carrier proteins, MoaD and ThiS. Ubiquitin, MoaD, and ThiS are all structurally related proteins whose C-termini are activated through adenylation by homologous E1-like enzymes. s2T biosynthesis may share similar chemistry with Moco and thiamin synthesis. In Saccharomyces cerevisiae, Urm1 and Uba4 function as part of a ubl protein conjugation system, though they have sequence homology to bacterial sulfur-transfer enzymes and the ability to function in sulfur transfer.
